Arginine biosynthesis - Corynebacterium maris
KEGG pathway cmd00220
Organism: Corynebacterium maris (Prokaryotes > Bacteria > Actinomycetota > Corynebacterium)
The steps and any description are KEGG's general ones. This genome's genes are matched to them by orthology.
Class: Metabolism > Amino acid metabolism

Ornithine biosynthesis, glutamate => ornithine (module M00028, complete in this genome):
Step 1: L-Glutamate => N-Acetyl-L-glutamate. Acetyl-CoA + L-Glutamate <=> CoA + N-Acetyl-L-glutamate (R00259, EC 2.3.1.1). Catalysed by glutamate N-acetyltransferase / amino-acid N-acetyltransferase: argJ (B841_06405); N-acetylglutamate synthase: B841_11445.
Step 2: N-Acetyl-L-glutamate => N-Acetyl-L-glutamate 5-phosphate. ATP + N-Acetyl-L-glutamate <=> ADP + N-Acetyl-L-glutamate 5-phosphate (R02649, EC 2.7.2.8). Catalysed by acetylglutamate kinase: B841_06410.
Step 3: N-Acetyl-L-glutamate 5-phosphate => N-Acetyl-L-glutamate 5-semialdehyde. N-Acetyl-L-glutamate 5-semialdehyde + Orthophosphate + NADP+ <=> N-Acetyl-L-glutamate 5-phosphate + NADPH + H+ (R03443, EC 1.2.1.38). Catalysed by N-acetyl-gamma-glutamyl-phosphate reductase: argC (B841_06400).
Step 4: N-Acetyl-L-glutamate 5-semialdehyde => N-Acetylornithine. N-Acetylornithine + 2-Oxoglutarate <=> N-Acetyl-L-glutamate 5-semialdehyde + L-Glutamate (R02283, EC 2.6.1.11). Catalysed by acetylornithine/N-succinyldiaminopimelate aminotransferase: argD (B841_06415).
Step 5: N-Acetylornithine <=> L-Ornithine. N-Acetylornithine + L-Glutamate <=> L-Ornithine + N-Acetyl-L-glutamate (R02282, EC 2.3.1.35). Catalysed by glutamate N-acetyltransferase / amino-acid N-acetyltransferase: argJ.

Arginine biosynthesis, ornithine => arginine (module M00844, complete in this genome):
Step 1: Carbamoyl phosphate + L-Ornithine => L-Citrulline. Carbamoyl phosphate + L-Ornithine <=> Orthophosphate + L-Citrulline (R01398, EC 2.1.3.3). Catalysed by ornithine carbamoyltransferase: B841_06420.
Step 2: L-Citrulline + L-Aspartate => N-(L-Arginino)succinate. ATP + L-Citrulline + L-Aspartate <=> AMP + Diphosphate + N-(L-Arginino)succinate (R01954, EC 6.3.4.5). Catalysed by argininosuccinate synthase: B841_06430.
Step 3: N-(L-Arginino)succinate => L-Arginine + Fumarate. N-(L-Arginino)succinate <=> Fumarate + L-Arginine (R01086, EC 4.3.2.1). Catalysed by argininosuccinate lyase: B841_06435.

Ornithine-ammonia cycle (module M00978, partly present):
Step 1: Ammonia => L-Glutamine. ATP + L-Glutamate + Ammonia <=> ADP + Orthophosphate + L-Glutamine (R00253, EC 6.3.1.2). Catalysed by glutamine synthetase: B841_09010, B841_09095, B841_10295.
Step 2: L-Glutamine => Carbamoyl phosphate. 2 ATP + L-Glutamine + HCO3- + H2O <=> 2 ADP + Orthophosphate + L-Glutamate + Carbamoyl phosphate (R00575, EC 6.3.5.5). Catalysed by carbamoyl-phosphate synthase large subunit: carB (B841_07200), B841_09290, B841_09335; carbamoyl-phosphate synthase small subunit: B841_07205.
Step 3: Carbamoyl phosphate => L-Citrulline. Reaction R01398 (B841_06420), as in step 1 of module M00844.
Step 4: L-Citrulline => N-(L-Arginino)succinate. Reaction R01954 (B841_06430), as in step 2 of module M00844.
Step 5: N-(L-Arginino)succinate => L-Arginine. Reaction R01086 (B841_06435), as in step 3 of module M00844.
Step 6: L-Arginine => CO2 + Ammonia. Reaction R13308. No gene is listed for this step.

Further reactions:
  L-Glutamate <=> Ammonia. L-Glutamate + NADP+ + H2O <=> 2-Oxoglutarate + Ammonia + NADPH + H+ (R00248, EC 1.4.1.4). Catalysed by glutamate dehydrogenase (NADP+): B841_08405.
  L-Glutamine => Ammonia. L-Glutamine + H2O <=> L-Glutamate + Ammonia (R00256, EC 3.5.1.2, 6.3.5.5). Catalysed by glutaminase: B841_01120, B841_10540; carbamoyl-phosphate synthase large subunit: carB, B841_09290, B841_09335; carbamoyl-phosphate synthase small subunit: B841_07205; phosphoribosylformylglycinamidine synthase subunit PurQ / glutaminase: B841_10950.
  Urea => Ammonia + HCO3-. Urea + 2 H2O <=> HCO3- + 2 Ammonia (R13420, EC 3.5.1.5). Catalysed by urease subunit alpha: ureC (B841_11580); urease subunit beta: B841_11575; urease subunit gamma: B841_11570.
  2-Oxoglutarate => L-Glutamate. L-Alanine + 2-Oxoglutarate <=> Pyruvate + L-Glutamate (R00258, EC 2.6.1.2). Catalysed by alanine-synthesizing transaminase: B841_11840.

Modules complete in this genome:
  Ornithine biosynthesis, glutamate => ornithine (M00028)
  Arginine biosynthesis, ornithine => arginine (M00844)
